Phosphotransferase system (PTS) - Enterococcus saigonensis
KEGG pathway esg02060
Organism: Enterococcus saigonensis (Prokaryotes > Bacteria > Bacilli > Enterococcus)
Projected from a reference pathway through KEGG orthologs, so not all of it need apply to this organism.
Class: Environmental Information Processing > Membrane transport

Interactions and regulation (reference wiring, genes placed by orthology)
  ptsI activates ptsH by phosphorylation.
  ptsH activates EsVE80_01300 [crr], nagE2, the complex of EsVE80_01320 [malX]/EsVE80_20590 [malX] + EsVE80_01300 [crr], EsVE80_21140 [scrA], bglC/EsVE80_00020 [bglF]/EsVE80_08980 [bglF], the complex of EsVE80_01840 [treB] + EsVE80_01300 [crr], the complex of lacE + lacF, the complex of pts29C group (pts29C, EsVE80_00600 [celB], EsVE80_02080 [celB], EsVE80_09390 [celB], EsVE80_14150 [celB]) + EsVE80_00590 [celA] group (EsVE80_00590 [celA], EsVE80_02090 [celA], EsVE80_08610 [celA], EsVE80_09370 [celA], EsVE80_14120 [celA], EsVE80_23410 [celA]) + EsVE80_00610 [celC] group (EsVE80_00610 [celC], EsVE80_02070 [celC], EsVE80_09380 [celC], EsVE80_14110 [celC], EsVE80_23370 [celC]), the complex of EsVE80_00860 [manZ]/EsVE80_08070 [manZ] + manM/EsVE80_00850 [manY] + EsVE80_18400 [manXa]/EsVE80_08040 [manX]/EsVE80_08050 [manX], the complex of EsVE80_19210 [agaV] + EsVE80_19190 [agaE] + EsVE80_19200 [agaW] + EsVE80_19230 [agaF], EsVE80_19230 [agaF], srlB and the complex of EsVE80_02150 [gfrD]/EsVE80_11980 [gfrD]/EsVE80_18370 [gfrD] + EsVE80_02140 [gfrC]/EsVE80_11970 [gfrC]/EsVE80_18380 [gfrC] + EsVE80_02130 [gfrB]/EsVE80_11960 [gfrB]/EsVE80_18390 [gfrB] + EsVE80_02120 [gfrA]/EsVE80_11950 [gfrA] by phosphorylation.
  EsVE80_01300 [crr] is linked to D-Glucose 6-phosphate (relation type not given).
  The complex of EsVE80_00860 [manZ]/EsVE80_08070 [manZ] + manM/EsVE80_00850 [manY] + EsVE80_18400 [manXa]/EsVE80_08040 [manX]/EsVE80_08050 [manX] is linked to D-Mannose 6-phosphate (relation type not given).
  nagE2 is linked to N-Acetyl-D-glucosamine 6-phosphate (relation type not given).
  The complex of EsVE80_01320 [malX]/EsVE80_20590 [malX] + EsVE80_01300 [crr] is linked to Maltose 6'-phosphate/D-Glucose 6-phosphate (relation type not given).
  The complex of EsVE80_02150 [gfrD]/EsVE80_11980 [gfrD]/EsVE80_18370 [gfrD] + EsVE80_02140 [gfrC]/EsVE80_11970 [gfrC]/EsVE80_18380 [gfrC] + EsVE80_02130 [gfrB]/EsVE80_11960 [gfrB]/EsVE80_18390 [gfrB] + EsVE80_02120 [gfrA]/EsVE80_11950 [gfrA] is linked to Fructoselysine 6-phosphate/Glucoselysine-6-phosphate (relation type not given).
  bglC/EsVE80_00020 [bglF]/EsVE80_08980 [bglF] is linked to Arbutin 6-phosphate/Salicin 6-phosphate (relation type not given).
  EsVE80_21140 [scrA] is linked to Sucrose 6-phosphate (relation type not given).
  EsVE80_01300 [crr] is linked to Arbutin 6-phosphate/Salicin 6-phosphate/6-Phospho-beta-D-glucosyl-(1,4)-D-glucose (relation type not given).
  EsVE80_19230 [agaF] is linked to D-Galactosamine 6-phosphate (relation type not given).
  The complex of EsVE80_19210 [agaV] + EsVE80_19190 [agaE] + EsVE80_19200 [agaW] + EsVE80_19230 [agaF] is linked to N-Acetyl-D-galactosamine 6-phosphate (relation type not given).
  EsVE80_01300 [crr] is linked to N-Acetylmuramic acid 6-phosphate (relation type not given).
  The complex of EsVE80_01840 [treB] + EsVE80_01300 [crr] is linked to alpha,alpha'-Trehalose 6-phosphate (relation type not given).
  srlB is linked to Sorbitol 6-phosphate (relation type not given).
  The complex of lacE + lacF is linked to Lactose 6'-phosphate (relation type not given).
  The complex of pts29C group + EsVE80_00590 [celA] group + EsVE80_00610 [celC] group is linked to N,N'-Diacetylchitobiose 6'-phosphate/6-Phospho-beta-D-glucosyl-(1,4)-D-glucose (relation type not given).
  ptsH activates fruAB/EsVE80_05500 [fruA]/EsVE80_05510 [fruB] by phosphorylation.
  D-Glucose is linked to EsVE80_01300 [crr] (relation type not given).
  D-Mannose is linked to the complex of EsVE80_00860 [manZ]/EsVE80_08070 [manZ] + manM/EsVE80_00850 [manY] + EsVE80_18400 [manXa]/EsVE80_08040 [manX]/EsVE80_08050 [manX] (relation type not given).
  fruK-2 is linked to beta-D-Fructose 1,6-bisphosphate (relation type not given).
  N-Acetyl-D-glucosamine is linked to nagE2 (relation type not given).
  Maltose/D-Glucose is linked to the complex of EsVE80_01320 [malX]/EsVE80_20590 [malX] + EsVE80_01300 [crr] (relation type not given).
  Fructoselysine/Glucoselysine is linked to the complex of EsVE80_02150 [gfrD]/EsVE80_11980 [gfrD]/EsVE80_18370 [gfrD] + EsVE80_02140 [gfrC]/EsVE80_11970 [gfrC]/EsVE80_18380 [gfrC] + EsVE80_02130 [gfrB]/EsVE80_11960 [gfrB]/EsVE80_18390 [gfrB] + EsVE80_02120 [gfrA]/EsVE80_11950 [gfrA] (relation type not given).
  Sucrose is linked to EsVE80_21140 [scrA] (relation type not given).
  Arbutin/Salicin is linked to bglC/EsVE80_00020 [bglF]/EsVE80_08980 [bglF] (relation type not given).
  Arbutin/Salicin/Cellobiose is linked to EsVE80_01300 [crr] (relation type not given).
  N-Acetyl-D-galactosamine is linked to the complex of EsVE80_19210 [agaV] + EsVE80_19190 [agaE] + EsVE80_19200 [agaW] + EsVE80_19230 [agaF] (relation type not given).
  D-Galactosamine is linked to EsVE80_19230 [agaF] (relation type not given).
  alpha,alpha-Trehalose is linked to the complex of EsVE80_01840 [treB] + EsVE80_01300 [crr] (relation type not given).
  N-Acetylmuramate is linked to EsVE80_01300 [crr] (relation type not given).
  D-Sorbitol is linked to srlB (relation type not given).
  Lactose is linked to the complex of lacE + lacF (relation type not given).
  Cellobiose/Chitobiose is linked to the complex of pts29C group + EsVE80_00590 [celA] group + EsVE80_00610 [celC] group (relation type not given).

Genes
  ptsI (EsVE80_10960): phosphoenolpyruvate-protein phosphotransferase [K08483; EC 2.7.3.9]
  ptsH (EsVE80_10950): phosphocarrier protein HPr [K02784]
  EsVE80_01300: PTS N-acetylglucosamine transporter subunit IIABC [K02777; EC 2.7.1.-]
  nagE2 (EsVE80_06480): PTS N-acetylglucosamine transporter subunit IIABC [K02804; EC 2.7.1.193]
  EsVE80_01320: PTS maltose transporter subunit IICB [K02791; EC 2.7.1.199, 2.7.1.208]
  EsVE80_20590: PTS maltose transporter subunit IICB [K02791; EC 2.7.1.199, 2.7.1.208]
  ptsG (EsVE80_04190): PTS glucose transporter subunit IIABC [K20108; EC 2.7.1.208]
  EsVE80_21140: PTS beta-glucoside transporter subunit EIIBCA [K02810; EC 2.7.1.211]
  EsVE80_00020: PTS beta-glucoside transporter subunit EIIBCA [K02757; EC 2.7.1.-]
  EsVE80_08980: PTS beta-glucoside transporter subunit EIIBCA [K02757; EC 2.7.1.-]
  bglC (EsVE80_14440): PTS beta-glucoside transporter subunit EIIBCA [K02757; EC 2.7.1.-]
  malP (EsVE80_03750): PTS system maltose-specific EIICB component [K02750; EC 2.7.1.208, 2.7.1.-]
  EsVE80_01840: PTS beta-glucoside transporter subunit EIIBCA [K02819; EC 2.7.1.201]
  lacF (EsVE80_18900): PTS lactose transporter subunit IIA [K02786; EC 2.7.1.207]
  lacE (EsVE80_18890): PTS lactose transporter subunit IIBC [K02788; EC 2.7.1.207]
  EsVE80_00610: PTS lactose transporter subunit IIA [K02759; EC 2.7.1.196, 2.7.1.205]
  EsVE80_02070: PTS cellobiose transporter subunit IIA [K02759; EC 2.7.1.196, 2.7.1.205]
  EsVE80_09380: PTS mannose transporter subunit IIA [K02759; EC 2.7.1.196, 2.7.1.205]
  EsVE80_14110: PTS mannose transporter subunit IIA [K02759; EC 2.7.1.196, 2.7.1.205]
  EsVE80_23370: PTS dihydroxyacetone transporter [K02759; EC 2.7.1.196, 2.7.1.205]
  EsVE80_00590: PTS lactose transporter subunit IIB [K02760; EC 2.7.1.196, 2.7.1.205]
  EsVE80_02090: PTS sugar transporter subunit IIB [K02760; EC 2.7.1.196, 2.7.1.205]
  EsVE80_08610: PTS sugar transporter subunit IIB [K02760; EC 2.7.1.196, 2.7.1.205]
  EsVE80_09370: PTS sugar transporter subunit IIB [K02760; EC 2.7.1.196, 2.7.1.205]
  EsVE80_14120: PTS sugar transporter subunit IIB [K02760; EC 2.7.1.196, 2.7.1.205]
  EsVE80_23410: hypothetical protein [K02760; EC 2.7.1.196, 2.7.1.205]
  EsVE80_00600: permease IIC component [K02761]
  EsVE80_02080: PTS lactose transporter subunit IIC [K02761]
  EsVE80_09390: permease IIC component [K02761]
  EsVE80_14150: permease IIC component [K02761]
  pts29C (EsVE80_23400): permease IIC component [K02761]
  EsVE80_18400: PTS fructose transporter subunit IIA [K02793; EC 2.7.1.191]
  EsVE80_08040: PTS fructose transporter subunit IIB [K02794; EC 2.7.1.191]
  EsVE80_08050: PTS mannose transporter subunit EIIAB [K02794; EC 2.7.1.191]
  EsVE80_00850: PTS sorbose transporter subunit IIC [K02795]
  manM (EsVE80_08060): PTS mannose/fructose/sorbose transporter subunit IIC [K02795]
  EsVE80_00860: PTS fructose transporter subunit IID [K02796]
  EsVE80_08070: PTS mannose transporter subunit IID [K02796]
  EsVE80_02120: PTS mannose transporter subunit IIA [K19506; EC 2.7.1.-]
  EsVE80_11950: PTS fructose transporter subunit IIA [K19506; EC 2.7.1.-]
  EsVE80_02130: PTS sugar transporter [K19507; EC 2.7.1.-]
  EsVE80_11960: PTS sorbose transporter subunit IIC [K19507; EC 2.7.1.-]
  EsVE80_18390: PTS sorbose transporter subunit IIB [K19507; EC 2.7.1.-]
  EsVE80_02140: PTS sugar transporter [K19508]
  EsVE80_11970: PTS sugar transporter [K19508]
  EsVE80_18380: PTS sugar transporter [K19508]
  EsVE80_02150: PTS mannose transporter subunit IID [K19509]
  EsVE80_11980: PTS mannose transporter subunit IID [K19509]
  EsVE80_18370: PTS mannose transporter subunit IID [K19509]
  EsVE80_19230: PTS mannose transporter subunit IIA [K02744; EC 2.7.1.-]
  EsVE80_19210: PTS N-acetylgalactosamine transporter subunit IIB [K02745; EC 2.7.1.-]
  EsVE80_19200: PTS acetylgalactosamine transporter subunit IIC [K02746]
  EsVE80_19190: hypothetical protein [K02747]
  srlB (EsVE80_04080): PTS sorbitol transporter subunit IIA [K02781; EC 2.7.1.198]
  EsVE80_05500: PTS fructose transporter subunit IIC [K02770; EC 2.7.1.202]
  fruAB (EsVE80_13300): PTS fructose transporter subunit IIC [K02770; EC 2.7.1.202]
  EsVE80_05510: PTS fructose transporter subunit IIA [K02768; EC 2.7.1.202]
  fruK-2 (EsVE80_13290): tagatose-6-phosphate kinase [K00882; EC 2.7.1.56]
